One subsystem of Gut microbiome atlas model msp_1032, a genome-scale metabolic model of unclassified Clostridiales 6 (metagenomic species pangenome msp_1032): 18 reactions.
The model file names no subsystems; reactions are grouped by the subsystem or pathway that their identifiers have in BiGG, VMH, KEGG or MetaCyc, so a group may be only a fragment of its pathway.

1. L-Arginine carboxy-lyase, EC 4.1.1.19
   L-Arginine + H+ => CO2 + Agmatine  (cytosol)

2. N-Carbamoylputrescine amidohydrolase, EC 3.5.1.53
   H2O + 2 H+ + N-Carbamoylputrescine => CO2 + NH3 + Putrescine  (cytosol)

3. putrescine:2-oxoglutarate aminotransferase, EC 2.6.1.29, 2.6.1.82
   2-Oxoglutarate + Putrescine <=> L-Glutamate + 4-Aminobutanal  (cytosol)

4. ATP:L-glutamate 5-phosphotransferase, EC 2.7.2.11
   ATP + L-Glutamate + H+ <=> ADP + L-Glutamyl 5-phosphate  (cytosol)

5. L-Glutamate-5-semialdehyde:NADP+ 5-oxidoreductase (phosphorylationg), EC 1.2.1.41
   NADP + Phosphate + L-Glutamate5-semialdehyde <=> NADPH + L-Glutamyl 5-phosphate  (cytosol)

6. Acetyl-CoA:L-glutamate N-acetyltransferase, EC 2.3.1.1
   Acetyl-CoA + L-Glutamate => CoA + H+ + N-Acetyl-L-glutamate  (cytosol)

7. N2-Acetyl-L-ornithine:L-glutamate N-acetyltransferase, EC 2.3.1.35
   L-Glutamate + N-Acetylornithine <=> Ornithine + N-Acetyl-L-glutamate  (cytosol)

8. L-Ornithine carboxy-lyase, EC 4.1.1.17
   Ornithine + H+ => CO2 + Putrescine  (cytosol)

9. L-Ornithine ammonia-lyase(cyclizing), EC 4.3.1.12
   Ornithine => NH3 + H+ + L-Proline  (cytosol)

10. Carbamoyl-phosphate:L-ornithine carbamoyltransferase, EC 2.1.3.3
   Ornithine + Carbamoylphosphate => Phosphate + 2 H+ + Citrulline  (cytosol)

11. L-Arginine,NADPH:oxygen oxidoreductase (nitric-oxide-forming), EC 1.14.13.39
   3 NADPH + 4 O2 + 2 L-Arginine + 3 H+ <=> 4 H2O + 3 NADP + 2 Citrulline + 2 NO  (cytosol)

12. ATP:N-acetyl-L-glutamate 5-phosphotransferase, EC 2.7.2.8
   ATP + H+ + N-Acetyl-L-glutamate <=> ADP + n-acetylglutamyl-phosphate  (cytosol)

13. N-Acetyl-L-glutamate-5-semialdehyde:NADP+ 5-oxidoreductase, EC 1.2.1.38
   NADP + Phosphate + 2-Acetamido-5-oxopentanoate <=> NADPH + n-acetylglutamyl-phosphate  (cytosol)

14. N2-Acetyl-L-ornithine:2-oxoglutarate aminotransferase, EC 2.6.1.11
   2-Oxoglutarate + N-Acetylornithine <=> L-Glutamate + 2-Acetamido-5-oxopentanoate  (cytosol)

15. 4-Aminobutyraldehyde:NAD+ oxidoreductase, EC 1.2.1.3
   H2O + NADP + 4-Aminobutanal => NADPH + 2 H+ + GABA  (cytosol)

16. 4-aminobutanal:NAD+ 1-oxidoreductase, EC 1.2.1.19, 1.2.1.3
   H2O + NAD + 4-Aminobutanal => NADH + 2 H+ + GABA  (cytosol)

17. 4-Guanidinobutanamide amidohydrolase, EC 3.5.1.4
   H2O + 4-Guanidinobutanamide => NH3 + 4-Guanidinobutanoate  (cytosol)

18. N4-Acetylaminobutanal:NAD+ oxidoreductase, EC 1.2.1.3
   H2O + NAD + N4-Acetylaminobutanal => NADH + 2 H+ + 4-Acetamidobutanoate  (cytosol)

Subsystem: Arginine and proline metabolism